Protoporphyrin-IX biosynthesis in Alteromonas hispanica

Class: Porphyrin-containing compound metabolism. Proteins placed by automatic annotation (unreviewed entries).

Sub-pathway: 5-aminolevulinate from L-glutamyl-tRNA(Glu)
Step 1 of 2: glutamyl-tRNA reductase (EC 1.2.1.70). Genes: hemA (GTW09_02770, A0A6L9MQN2)
  (S)-4-amino-5-oxopentanoate + tRNA(Glu) + NADP(+) = L-glutamyl-tRNA(Glu) + NADPH + H(+) [RHEA:12344]
Step 2 of 2: glutamate-1-semialdehyde 2,1-aminomutase (EC 5.4.3.8). Genes: hemL (GTW09_15095, A0A6L9MXD7)
  (S)-4-amino-5-oxopentanoate = 5-aminolevulinate [RHEA:14265]

Sub-pathway: coproporphyrinogen-III from 5-aminolevulinate
Step 1 of 4: porphobilinogen synthase (EC 4.2.1.24). Genes: hemB (GTW09_15680, A0A6L9MXJ9)
  2 5-aminolevulinate = porphobilinogen + 2 H2O + H(+) [RHEA:24064]
Step 2 of 4: hydroxymethylbilane synthase (EC 2.5.1.61). Genes: hemC (GTW09_11230, A0A6L9MVL5)
  4 porphobilinogen + H2O = hydroxymethylbilane + 4 NH4(+) [RHEA:13185]
Step 3 of 4: uroporphyrinogen-III synthase (EC 4.2.1.75). Genes: GTW09_11235 (A0A6L9MVB7)
  hydroxymethylbilane = uroporphyrinogen III + H2O [RHEA:18965]
Step 4 of 4: uroporphyrinogen decarboxylase (EC 4.1.1.37). Genes: hemE (GTW09_06295, A0A6L9MT16)
  uroporphyrinogen III + 4 H(+) = coproporphyrinogen III + 4 CO2 [RHEA:19865]

Sub-pathway: protoporphyrinogen-IX from coproporphyrinogen-III (AdoMet route)
Step 1 of 1: coproporphyrinogen dehydrogenase (EC 1.3.98.3). Genes: hemN (GTW09_12160, A0A6L9MWU8)
  coproporphyrinogen III + 2 S-adenosyl-L-methionine = protoporphyrinogen IX + 2 5'-deoxyadenosine + 2 L-methionine + 2 CO2 [RHEA:15425]

Sub-pathway: protoporphyrinogen-IX from coproporphyrinogen-III (O2 route)
Step 1 of 1: coproporphyrinogen oxidase (EC 1.3.3.3). Genes: hemF (GTW09_07860, A0A6L9MT83)
  coproporphyrinogen III + O2 + 2 H(+) = protoporphyrinogen IX + 2 CO2 + 2 H2O [RHEA:18257]

Sub-pathway: protoporphyrin-IX from protoporphyrinogen-IX
Step 1 of 1. Genes: GTW09_13825 (A0A6L9MWG1)
  protoporphyrinogen IX + 3 A = protoporphyrin IX + 3 AH2 [RHEA:62000]
